# Scf01275.g24377 targets

Organism: Utricularia gibba
Source: PlantRegMap
Method: promoter scan with the factor's binding motif, no further support

Genes with the motif in their promoter (212):
ctg11983.g26786, ctg14102.g26978, ctg21290.g27429, ctg27219.g27665, ctg31802.g27827, ctg37568.g28017, ctg39707.g28077, Scf00002.g542, Scf00003.g671, Scf00004.g860, Scf00005.g987, Scf00007.g1226, Scf00009.g1558, Scf00012.g1862, Scf00012.g1889, Scf00012.g1931, Scf00013.g1957, Scf00016.g2301, Scf00016.g2350, Scf00018.g2516, Scf00018.g2584, Scf00018.g2628, Scf00019.g2671, Scf00020.g2783, Scf00021.g2892,
Scf00021.g2909, Scf00021.g2940, Scf00021.g2948, Scf00022.g3027, Scf00023.g3076, Scf00023.g3104, Scf00029.g3675, Scf00029.g3701, Scf00029.g3712, Scf00030.g3810, Scf00035.g4214, Scf00039.g4558, Scf00040.g4624, Scf00041.g4713, Scf00043.g4896, Scf00044.g5024, Scf00051.g5526, Scf00054.g5749, Scf00054.g5759, Scf00056.g5866, Scf00058.g6027, Scf00058.g6039, Scf00059.g6112, Scf00060.g6170, Scf00064.g6438,
Scf00066.g6555, Scf00067.g6636, Scf00068.g6666, Scf00068.g6667, Scf00069.g6738, Scf00069.g6739, Scf00070.g6789, Scf00075.g7076, Scf00075.g7077, Scf00080.g7361, Scf00082.g7495, Scf00082.g7496, Scf00084.g7621, Scf00085.g7643, Scf00090.g7939, Scf00093.g8089, Scf00094.g8125, Scf00094.g8173, Scf00094.g8177, Scf00095.g8215, Scf00096.g8271, Scf00096.g8284, Scf00097.g8307, Scf00104.g8644, Scf00104.g8645,
Scf00110.g8948, Scf00117.g9302, Scf00117.g9303, Scf00122.g9528, Scf00129.g9869, Scf00134.g10064, Scf00134.g10082, Scf00142.g10344, Scf00143.g10383, Scf00147.g10508, Scf00149.g10598, Scf00149.g10600, Scf00150.g10638, Scf00150.g10639, Scf00151.g10688, Scf00153.g10729, Scf00156.g10879, Scf00156.g10889, Scf00160.g11033, Scf00161.g11094, Scf00169.g11359, Scf00169.g11388, Scf00180.g11688, Scf00185.g11814, Scf00195.g12144,
Scf00202.g12392, Scf00204.g12467, Scf00205.g12519, Scf00211.g12674, Scf00228.g13197, Scf00232.g13326, Scf00239.g13525, Scf00253.g13860, Scf00256.g13945, Scf00260.g14027, Scf00270.g14280, Scf00273.g14351, Scf00273.g14352, Scf00284.g14641, Scf00286.g14689, Scf00301.g15040, Scf00309.g15209, Scf00320.g15409, Scf00330.g15611, Scf00331.g15635, Scf00338.g15783, Scf00352.g16085, Scf00361.g16278, Scf00361.g16279, Scf00370.g16424,
Scf00380.g16618, Scf00400.g17003, Scf00406.g17119, Scf00410.g17191, Scf00422.g17412, Scf00430.g17524, Scf00438.g17675, Scf00446.g17813, Scf00453.g17930, Scf00455.g17966, Scf00464.g18104, Scf00478.g18314, Scf00482.g18388, Scf00490.g18539, Scf00493.g18582, Scf00496.g18631, Scf00513.g18860, Scf00514.g18876, Scf00515.g18899, Scf00543.g19267, Scf00573.g19632, Scf00583.g19750, Scf00598.g19922, Scf00599.g19926, Scf00601.g19959,
Scf00625.g20196, Scf00660.g20565, Scf00660.g20566, Scf00676.g20725, Scf00703.g20972, Scf00710.g21044, Scf00710.g21045, Scf00721.g21134, Scf00721.g21136, Scf00721.g21137, Scf00721.g21142, Scf00748.g21390, Scf00756.g21464, Scf00767.g21567, Scf00770.g21601, Scf00785.g21737, Scf00794.g21820, Scf00799.g21855, Scf00824.g22038, Scf00843.g22179, Scf00859.g22304, Scf00859.g22305, Scf00863.g22324, Scf00891.g22530, Scf00941.g22845,
Scf00941.g22846, Scf00956.g22952, Scf00967.g23016, Scf00989.g23151, Scf01018.g23281, Scf01021.g23302, Scf01064.g23548, Scf01064.g23549, Scf01073.g23590, Scf01084.g23641, Scf01087.g23658, Scf01130.g23849, Scf01139.g23898, Scf01294.g24426, Scf01318.g24497, Scf01354.g24601, Scf01363.g24625, Scf01405.g24731, Scf01413.g24747, Scf01438.g24817, Scf01451.g24841, Scf01478.g24900, Scf01493.g24929, Scf01498.g24940, Scf01565.g25067,
Scf01614.g25134, Scf01948.g25519, Scf02345.g25793, Scf02557.g25912, Scf03208.g26164, Scf03447.g26218, Scf03795.g26296, Scf03831.g26303, Scf03831.g26304, Scf04076.g26363, Scf04339.g26432, Scf04743.g26549
